# Morphine addiction - Desmodus rotundus (common vampire bat)
KEGG pathway dro05032
Organism: Desmodus rotundus (common vampire bat) (Eukaryotes > Animals > Mammals > Chiroptera)
The steps and any description are KEGG's general ones. This genome's genes are matched to them by orthology.
Class: Human Diseases > Substance dependence

Morphine is an alkaloid from the plant extracts of opium poppy. Although morphine is highly effective for the treatment of pain, it is also known to be intensely addictive. We now know that the most important brain-reward circuit involves dopamine (DA) -containing neurons in the ventral tegmental area (VTA) of the midbrain and their target areas in the limbic forebrain, in particular, the nucleus accumbens (NAc) and frontal regions of cerebral cortex. Morphine can cause indirect excitation of VTA dopamine neurons by reducing inhibitory synaptic transmission mediated by GABAergic neurons. The chronic use of morphine is characterized by adaptive changes in neurons and neuronal communication; such adaptations (e.g., 'superactivation' of adenylyl cyclase) must underlie altered behaviour associated with morphine dependence and withdrawal syndrome, as well as drug-induced craving and relapse to drug use.

[Interactions and regulation (reference wiring, genes placed by orthology)]
  4-Aminobutanoate activates GABRA3 group (GABRA3, GABRA5, GABRA2, GABRA4, GABRA1, GABRA6, GABRB3, GABRB1, GABRB2, GABRG3, GABRG1, GABRG2, GABRD, GABRE, GABRQ, GABRP, GABRR1, GABRR2, GABRR3) and GABBR1/GABBR2.
  GABBR1/GABBR2 activates GNAI1 group (GNAI1, GNAI2, GNAI3, GNAO1, GNB1, GNB2, GNB3, GNB4, GNB5, GNG2, GNG3, GNG4, GNG5, GNG7, GNG8, GNG11, GNG14, GNG12, GNG13, GNGT1, GNGT2).
  GNAI1 group activates KCNJ6.
  Morphine sulfate (USP)/Morphine hydrochloride hydrate (JP19)/Morphine (BAN) activates OPRM1.
  OPRM1 activates GNAI1 group.
  GNAI1 group activates KCNJ3 group (KCNJ3, KCNJ6, KCNJ9, KCNJ5, 112322196 [KCNJ3]).
  GNAI1 group inhibits ADCY1 group (ADCY1, ADCY2, ADCY3, ADCY4, ADCY5, ADCY6, ADCY7, ADCY8, ADCY9) and CACNA1A/CACNA1B.
  ADCY1 group activates 3',5'-Cyclic AMP.
  3',5'-Cyclic AMP activates PRKACA/PRKACB.
  GRK3 group (GRK3, GRK2, GRK5, GRK4, GRK6) activates OPRM1 by phosphorylation.
  OPRM1 activates GNAS/112303827 [GNAS].
  GNAI1 group activates ADCY1 group.
  PRKACA/PRKACB activates GNAI1 group by phosphorylation.
  GNAS/112303827 [GNAS] activates ADCY1 group.
  Dopamine activates DRD1.
  DRD1 activates GNAS/112303827 [GNAS].
  ARRB2/ARRB1 binds OPRM1.
  PRKCA/PRKCB/PRKCG activates ADCY1 group.
  PRKCA/PRKCB/PRKCG activates GNAI1 group by phosphorylation.
  Adenosine activates ADORA1.

[Genes]
  GRK3 (112310529): beta-adrenergic receptor kinase 2 [K00910; EC 2.7.11.15]
  GRK2 (112317213): beta-adrenergic receptor kinase 1 [K00910; EC 2.7.11.15]
  PRKCA (112316515): protein kinase C alpha type [K02677; EC 2.7.11.13]
  DRD1 (112319688): D(1A) dopamine receptor [K04144]
  OPRM1 (112297132): mu-type opioid receptor isoform X1 [K04215]
  ADORA1 (112318875): adenosine receptor A1 [K04265]
  CACNA1A (112301443): voltage-dependent P/Q-type calcium channel subunit alpha-1A [K04344]
  PRKACA (112301523): cAMP-dependent protein kinase catalytic subunit alpha [K04345; EC 2.7.11.11]
  PRKACB (112309395): cAMP-dependent protein kinase catalytic subunit beta [K04345; EC 2.7.11.11]
  GNG14 (112301587): LOW QUALITY PROTEIN: putative guanine nucleotide-binding protein G(I)/G(S)/G(O) subunit gamma-14 [K04347]
  GNG12 (112309207): guanine nucleotide-binding protein G(I)/G(S)/G(O) subunit gamma-12 [K04347]
  ARRB2 (112308595): beta-arrestin-2 isoform X1 [K04439]
  ARRB1 (112315831): beta-arrestin-1 [K04439]
  GNAO1 (112296672): guanine nucleotide-binding protein G(o) subunit alpha isoform X1 [K04534]
  GNB1 (112299038): guanine nucleotide-binding protein G(I)/G(S)/G(T) subunit beta-1 isoform X1 [K04536]
  GNB2 (112314848): guanine nucleotide-binding protein G(I)/G(S)/G(T) subunit beta-2 [K04537]
  GNB4 (112307690): guanine nucleotide-binding protein subunit beta-4 [K04538]
  GNB5 (112311263): guanine nucleotide-binding protein subunit beta-5 isoform X1 [K04539]
  GNG3 (112317210): guanine nucleotide-binding protein G(I)/G(S)/G(O) subunit gamma-3 [K04540]
  GNG4 (112306067): guanine nucleotide-binding protein G(I)/G(S)/G(O) subunit gamma-4 [K04541]
  GNG5 (112309348): guanine nucleotide-binding protein G(I)/G(S)/G(O) subunit gamma-5 [K04542]
  GNG7 (112312610): guanine nucleotide-binding protein G(I)/G(S)/G(O) subunit gamma-7 [K04543]
  GNG8 (112312956): guanine nucleotide-binding protein G(I)/G(S)/G(O) subunit gamma-8 [K04544]
  GNG11 (112319855): guanine nucleotide-binding protein G(I)/G(S)/G(O) subunit gamma-11 [K04546]
  GNG13 (112298501): guanine nucleotide-binding protein G(I)/G(S)/G(O) subunit gamma-13 [K04547]
  GNGT1 (112319891): guanine nucleotide-binding protein G(T) subunit gamma-T1 [K04548]
  GNGT2 (112316579): guanine nucleotide-binding protein G(I)/G(S)/G(O) subunit gamma-T2 [K04549]
  GABBR1 (112302115): gamma-aminobutyric acid type B receptor subunit 1 isoform X1 [K04615]
  GABBR2 (112304374): gamma-aminobutyric acid type B receptor subunit 2 [K04615]
  GNAI1 (112303430): guanine nucleotide-binding protein G(i) subunit alpha-1 [K04630]
  GNAI2 (112309828): guanine nucleotide-binding protein G(i) subunit alpha-2 [K04630]
  GNAI3 (112313520): guanine nucleotide-binding protein G(k) subunit alpha [K04630]
  GNAS (112303826): guanine nucleotide-binding protein G(s) subunit alpha isoforms XLas isoform X1 [K04632]
  112303827: neuroendocrine secretory protein 55-like [K04632]
  CACNA1B (112306604): voltage-dependent N-type calcium channel subunit alpha-1B [K04849]
  112322196: G protein-activated inward rectifier potassium channel 1-like [K04997]
  KCNJ3 (112322197): G protein-activated inward rectifier potassium channel 1 [K04997]
  KCNJ5 (112301883): G protein-activated inward rectifier potassium channel 4 [K04999]
  KCNJ6 (112308814): G protein-activated inward rectifier potassium channel 2 [K05000]
  KCNJ9 (112317723): G protein-activated inward rectifier potassium channel 3 [K05002]
  GABRA3 (112296258): gamma-aminobutyric acid receptor subunit alpha-3 [K05175]
  GABRA5 (112305969): gamma-aminobutyric acid receptor subunit alpha-5 isoform X1 [K05175]
  GABRA2 (112316775): gamma-aminobutyric acid receptor subunit alpha-2 [K05175]
  GABRA4 (112316835): gamma-aminobutyric acid receptor subunit alpha-4 isoform X1 [K05175]
  GABRA1 (112319566): gamma-aminobutyric acid receptor subunit alpha-1 isoform X1 [K05175]
  GABRA6 (112319627): gamma-aminobutyric acid receptor subunit alpha-6 [K05175]
  GABRB3 (112305999): gamma-aminobutyric acid receptor subunit beta-3 isoform X1 [K05181]
  GABRB1 (112316830): gamma-aminobutyric acid receptor subunit beta-1 isoform X1 [K05181]
  GABRB2 (112319617): gamma-aminobutyric acid receptor subunit beta-2 isoform X1 [K05181]
  GABRD (112299585): gamma-aminobutyric acid receptor subunit delta [K05184]
  GABRE (112296354): LOW QUALITY PROTEIN: gamma-aminobutyric acid receptor subunit epsilon [K05185]
  GABRG3 (112306005): gamma-aminobutyric acid receptor subunit gamma-3 [K05186]
  GABRG1 (112316844): gamma-aminobutyric acid receptor subunit gamma-1 [K05186]
  GABRG2 (112319572): gamma-aminobutyric acid receptor subunit gamma-2 isoform X1 [K05186]
  GABRP (112319703): gamma-aminobutyric acid receptor subunit pi isoform X1 [K05189]
  GABRR1 (112297312): gamma-aminobutyric acid receptor subunit rho-1 [K05190]
  GABRR2 (112297313): gamma-aminobutyric acid receptor subunit rho-2 [K05190]
  GABRR3 (112302586): LOW QUALITY PROTEIN: gamma-aminobutyric acid receptor subunit rho-3 [K05190]
  GABRQ (112296337): gamma-aminobutyric acid receptor subunit theta [K05192]
  GNB3 (112321762): guanine nucleotide-binding protein G(I)/G(S)/G(T) subunit beta-3 isoform X1 [K07825]
  GNG2 (112311848): guanine nucleotide-binding protein G(I)/G(S)/G(O) subunit gamma-2 [K07826]
  ADCY1 (112306844): adenylate cyclase type 1 [K08041; EC 4.6.1.1]
  ADCY2 (112321008): adenylate cyclase type 2 [K08042; EC 4.6.1.1]
  ADCY3 (112297750): adenylate cyclase type 3 [K08043; EC 4.6.1.1]
  ADCY4 (112300586): adenylate cyclase type 4 [K08044; EC 4.6.1.1]
  ADCY5 (112320488): adenylate cyclase type 5 [K08045; EC 4.6.1.1]
  ADCY6 (112318673): adenylate cyclase type 6 isoform X1 [K08046; EC 4.6.1.1]
  ADCY7 (112296774): adenylate cyclase type 7 [K08047; EC 4.6.1.1]
  ADCY8 (112315487): adenylate cyclase type 8 isoform X1 [K08048; EC 4.6.1.1]
  ADCY9 (112298360): adenylate cyclase type 9 [K08049; EC 4.6.1.1]
  GRK5 (112300283): G protein-coupled receptor kinase 5 [K08291; EC 2.7.11.16]
  GRK4 (112316718): G protein-coupled receptor kinase 4 isoform X1 [K08291; EC 2.7.11.16]
  GRK6 (112320363): G protein-coupled receptor kinase 6 isoform X1 [K08291; EC 2.7.11.16]
  PDE4A (112301477): cAMP-specific 3',5'-cyclic phosphodiesterase 4A isoform X1 [K13293; EC 3.1.4.53]
  PDE4C (112305116): cAMP-specific 3',5'-cyclic phosphodiesterase 4C isoform X1 [K13293; EC 3.1.4.53]
  PDE4B (112309297): cAMP-specific 3',5'-cyclic phosphodiesterase 4B isoform X1 [K13293; EC 3.1.4.53]
  PDE4D (112321019): cAMP-specific 3',5'-cyclic phosphodiesterase 4D isoform X1 [K13293; EC 3.1.4.53]
  PDE3B (112303291): cGMP-inhibited 3',5'-cyclic phosphodiesterase B [K13296; EC 3.1.4.17]
  PDE11A (112305785): dual 3',5'-cyclic-AMP and -GMP phosphodiesterase 11A isoform X1 [K13298; EC 3.1.4.17, 3.1.4.35]
  PDE1A (112305800): calcium/calmodulin-dependent 3',5'-cyclic nucleotide phosphodiesterase 1A [K13755; EC 3.1.4.17]
  PDE1C (112307030): calcium/calmodulin-dependent 3',5'-cyclic nucleotide phosphodiesterase 1C isoform X1 [K13755; EC 3.1.4.17]
  PDE1B (112318376): calcium/calmodulin-dependent 3',5'-cyclic nucleotide phosphodiesterase 1B isoform X1 [K13755; EC 3.1.4.17]
  SLC32A1 (112304182): vesicular inhibitory amino acid transporter [K15015]
  PDE2A (112315965): cGMP-dependent 3',5'-cyclic phosphodiesterase [K18283; EC 3.1.4.17]
  PDE7B (112297076): cAMP-specific 3',5'-cyclic phosphodiesterase 7B [K18436; EC 3.1.4.53]
  PDE7A (112315456): high affinity cAMP-specific 3',5'-cyclic phosphodiesterase 7A [K18436; EC 3.1.4.53]
  PDE8A (112305914): high affinity cAMP-specific and IBMX-insensitive 3',5'-cyclic phosphodiesterase 8A [K18437; EC 3.1.4.53]
  PDE8B (112307498): high affinity cAMP-specific and IBMX-insensitive 3',5'-cyclic phosphodiesterase 8B [K18437; EC 3.1.4.53]
  PDE10A (112297419): cAMP and cAMP-inhibited cGMP 3',5'-cyclic phosphodiesterase 10A [K18438; EC 3.1.4.17, 3.1.4.35]
  PDE3A (112318651): cGMP-inhibited 3',5'-cyclic phosphodiesterase A [K19021; EC 3.1.4.17]
  PRKCB (112304830): protein kinase C beta type [K19662; EC 2.7.11.13]
  PRKCG (112321262): protein kinase C gamma type [K19663; EC 2.7.11.13]
